Protein lipoylation via exogenous pathway in Candidatus Blochmanniella vafra str. BVAF

Class: Protein modification. Proteins placed by automatic annotation (unreviewed entries).

Sub-pathway: protein N(6)-(lipoyl)lysine from lipoate
Step 1 of 2: lipoate--protein ligase (EC 6.3.1.20). Genes: lplA (BVAF_360, E8Q660)
  L-lysyl-[lipoyl-carrier protein] + (R)-lipoate + ATP = N(6)-[(R)-lipoyl]-L-lysyl-[lipoyl-carrier protein] + AMP + diphosphate + H(+) [RHEA:49288]
